Hexose metabolism in Paraburkholderia franconis

Class: Carbohydrate metabolism. Proteins placed by automatic annotation (unreviewed entries).

Member: aldose 1-epimerase (EC 5.1.3.3). Genes: GCT13_28115 (A0A7X1NFL9)
  alpha-D-glucose = beta-D-glucose [RHEA:10264]
